# Taurine and hypotaurine metabolism - Thermotoga maritima MSB8
KEGG pathway tmw00430
Organism: Thermotoga maritima MSB8 (Prokaryotes > Bacteria > Thermotogota > Thermotoga)
The steps and any description are KEGG's general ones. This genome's genes are matched to them by orthology.
Class: Metabolism > Metabolism of other amino acids

[Phosphate acetyltransferase-acetate kinase pathway, acetyl-CoA => acetate (module M00579, complete in this genome)]
(1) Acetyl-CoA <=> Acetyl phosphate. Acetyl-CoA + Orthophosphate <=> CoA + Acetyl phosphate (R00230, EC 2.3.1.8). Catalysed by phosphate acetyltransferase: THMA_1153; putative phosphotransacetylase: THMA_0383.
(2) Acetyl phosphate <=> Acetate. ATP + Acetate <=> ADP + Acetyl phosphate (R00315, EC 2.7.2.1). Catalysed by acetate kinase: THMA_0281.

[Modules complete in this genome]
- Phosphate acetyltransferase-acetate kinase pathway, acetyl-CoA => acetate (M00579)
